MapMan bin: Solute transport > carrier-mediated transport > MOP superfamily > MATE family
Species: Vaccinium macrocarpon
Database: MapMan bin assignment (PLAZA 5.0)
Identifier: 24.2.4.1
Parent bin: Solute transport > carrier-mediated transport > MOP superfamily
Child terms with annotated genes: Solute transport > carrier-mediated transport > MOP superfamily > MATE family > metabolite transporter (DTX) (46); Solute transport > carrier-mediated transport > MOP superfamily > MATE family > metabolite transporter (EDS5) (1); Solute transport > carrier-mediated transport > MOP superfamily > MATE family > metal-citrate complex transporter (FRD) (5)

Solute transport > carrier-mediated transport > MOP superfamily > MATE family > metabolite transporter (DTX) (46):
vmacro01425, vmacro01426, vmacro02145, vmacro03689, vmacro03957, vmacro05487, vmacro06025, vmacro06026, vmacro06027, vmacro06724, vmacro07622, vmacro07623, vmacro07624, vmacro07625, vmacro07626, vmacro07627, vmacro07628, vmacro07629, vmacro07630, vmacro08179, vmacro08744, vmacro09822, vmacro09859, vmacro10618, vmacro11369,
vmacro11879, vmacro12205, vmacro12509, vmacro15810, vmacro15811, vmacro16199, vmacro16202, vmacro16203, vmacro16204, vmacro16205, vmacro16428, vmacro19303, vmacro20919, vmacro21213, vmacro21378, vmacro21603, vmacro21931, vmacro21932, vmacro21933, vmacro22072, vmacro22561

Solute transport > carrier-mediated transport > MOP superfamily > MATE family > metabolite transporter (EDS5) (1):
- vmacro02063

Solute transport > carrier-mediated transport > MOP superfamily > MATE family > metal-citrate complex transporter (FRD) (5):
vmacro04156 vmacro17290 vmacro09088 vmacro13666 vmacro18448
